# Predicted complex CELA3A-CELA3B-SLC37A4-SLC5A1
Organism: Homo sapiens
Complex Portal accession: CPX-22137

Components:
1. SLC37A4 (Glucose-6-phosphate exchanger SLC37A4, UniProt O43826)
2. CELA3B (Chymotrypsin-like elastase family member 3B, UniProt P08861)
3. CELA3A (Chymotrypsin-like elastase family member 3A, UniProt P09093)
4. SLC5A1 (Sodium/glucose cotransporter 1, UniProt P13866)

hu.MAP: huMAP3_14113.1
Evidence: machine learning method evidence used in automatic assertion (ECO:0008004)